Tricarboxylic acid cycle in Anopheles quadriannulatus

Class: Carbohydrate metabolism. Proteins placed by automatic annotation (unreviewed entries).

Sub-pathway: isocitrate from oxaloacetate
Step 1 of 2: citrate synthase (unknown stereospecificity) (EC 2.3.3.16); citrate (Si)-synthase (EC 2.3.3.1). Genes: AQUA016571 (A0A1Y9J0F6)
  oxaloacetate + acetyl-CoA + H2O = citrate + CoA + H(+) [RHEA:16845]
Step 2 of 2: aconitate hydratase (EC 4.2.1.3). Genes: AQUA000819 (A0A182WTG5)
  citrate = D-threo-isocitrate [RHEA:10336]

Sub-pathway: succinate from succinyl-CoA (ligase route)
Step 1 of 1: succinate--CoA ligase (ADP-forming) (EC 6.2.1.5); succinate--CoA ligase (GDP-forming) (EC 6.2.1.4). Genes: AQUA003077 (A0A182WZW1), AQUA016264 (A0A1I8JW55)
  succinate + ATP + CoA = succinyl-CoA + ADP + phosphate [RHEA:17661]
  GTP + succinate + CoA = succinyl-CoA + GDP + phosphate [RHEA:22120]
Step 1 of 1: succinate--CoA ligase (GDP-forming) (EC 6.2.1.4). Genes: AQUA008427 (A0A182XF24)
  GTP + succinate + CoA = succinyl-CoA + GDP + phosphate [RHEA:22120]

Sub-pathway: fumarate from succinate (eukaryal route)
Step 1 of 1: succinate dehydrogenase (EC 1.3.5.1). Genes: AQUA000048 (A0A182WR96), AQUA002787 (A0A182WZ23)
  a quinone + succinate = fumarate + a quinol [RHEA:40523]

Not placed at a step:
Other members. Genes: AQUA007219 (A0A182XBM3)
